MapMan bin: RNA biosynthesis > RNA polymerase II-dependent transcription > transcription co-activation > MEDIATOR complex > tail module > component MED3/MED27
Species: Anthoceros agrestis
Database: MapMan bin assignment (PLAZA 5.0)
Identifier: 15.3.4.4.3.2
Parent bin: RNA biosynthesis > RNA polymerase II-dependent transcription > transcription co-activation > MEDIATOR complex > tail module

Genes assigned to this bin (1):
- AagrBONN_evm.TU.Sc2ySwM_228.2745
